trans-lycopene biosynthesis II (oxygenic phototrophs and green sulfur bacteria) in Saccharina latissima
Subsystem of 16bestgem Saccharina latissima FEMALE, a genome-scale metabolic model of Saccharina latissima. It holds 3 reactions and 7 genes.

reaction | equation | compartment | EC | gene rule | PMID
2.5.1.32-RXN: Geranylgeranyl-diphosphate:geranylgeranyl-diphosphate | 2 geranylgeranyl diphosphate => prephytoene diphosphate + diphosphate | cytosol | - | (S_latissima_F_contig1816_5121_1) or (S_latissima_F_contig28_8710_1) | -
RXN-11354: 15-cis-zeta-carotene isomerase | 9,15,9'-tri-cis-ζ-carotene <=> 9,9'-di-cis-ζ-carotene | cytosol | - | (S_latissima_F_contig882_16688_1) or (S_latissima_F_contig625_14059_1) | -
RXN-8042: rxn07343 | prolycopene => all-trans-lycopene | cytosol | - | (S_latissima_F_contig867_16531_1) or (S_latissima_F_contig599_13755_1 and S_latissima_F_contig599_13756_1) | -